Lipid metabolism > galactolipid and sulfolipid biosynthesis > UDP-sulfoquinovose synthase (SQD1)
Arabidopsis thaliana, MapMan bin assignment (MapMan store resource 532)

Identifier: 5.3.6
Parent bin: Lipid metabolism > galactolipid and sulfolipid biosynthesis

Genes assigned to this bin (1):
- SQD1 (sulfoquinovosyldiacylglycerol 1)
